A KEGG organism pathway
Organism: Oceanihabitans sp. IOP_32 (Prokaryotes > Bacteria > Bacteroidota > Oceanihabitans)
Genes are placed on KEGG's reference pathway by orthology. The organism may not use every step.
Only part of this genome's gene assignments is listed here.

[Reactions]
- Malonyl-CoA + Acyl-carrier protein => Malonyl-[acyl-carrier protein]. Malonyl-CoA + Acyl-carrier protein <=> CoA + Malonyl-[acyl-carrier protein] (R01626, EC 2.3.1.39). Catalysed by [acyl-carrier-protein] S-malonyltransferase: fabD (FEZ18_09760).

[Other genes on the map]
- FEZ18_07070: acyl-ACP desaturase [K03921; EC 1.14.19.2, 1.14.19.11, 1.14.19.26]

This pathway is Mycolic acid biosynthesis - Oceanihabitans sp. IOP_32.
KEGG pathway oci00074
Class: Metabolism > Lipid metabolism
